EMBL GEMs Aneurinibacillus tyrosinisolvens LL 002: Anaplerotic Reactions
Organism: Aneurinibacillus tyrosinisolvens LL 002
6 reactions and 8 genes.
The model file names no subsystems; reactions are grouped by the subsystem or pathway that their identifiers have in BiGG, VMH, KEGG or MetaCyc, so a group may be only a fragment of its pathway.

reaction | equation | compartment | EC | gene rule | PMID
Isocitrate lyase | Isocitrate => Glyoxylate + Succinate | cytosol | 4.1.3.1 | WP_047154834.1 | -
Malic enzyme (NAD) | L-Malate + NAD+ => CO2 + NADH + Pyruvate | cytosol | 1.1.1.39 | WP_047150336.1 or WP_047153131.1 | -
Malic enzyme (NADP) | L-Malate + NADP+ => CO2 + NADPH + Pyruvate | cytosol | 1.1.1.40 | WP_047150336.1 or WP_047153131.1 | -
Inorganic diphosphatase | H2O + Diphosphate => H+ + 2 Phosphate | cytosol | 3.6.1.1 | WP_047150323.1 or WP_047153124.1 or WP_052947595.1 or WP_082129690.1 | -
Inorganic triphosphatase | H2O + Inorganic triphosphate => H+ + Phosphate + Diphosphate | cytosol | 3.6.1.25 | WP_052947595.1 or WP_082129690.1 | -
Phosphoenolpyruvate carboxykinase | ATP + Oxaloacetate => ADP + CO2 + Phosphoenolpyruvate | cytosol | 4.1.1.49 | WP_047154376.1 | -